AMP biosynthesis via de novo pathway in Persephonella marina EX-H1

Class: Purine metabolism. Proteins placed by automatic annotation (unreviewed entries).

Sub-pathway: AMP from IMP
Step 1 of 2: adenylosuccinate synthase (EC 6.3.4.4). Genes: purA (PERMA_0260, C0QTP0)
  IMP + L-aspartate + GTP = N(6)-(1,2-dicarboxyethyl)-AMP + GDP + phosphate + 2 H(+) [RHEA:15753]
Step 2 of 2: adenylosuccinate lyase (EC 4.3.2.2). Genes: purB (PERMA_0606, C0QUN0)
  N(6)-(1,2-dicarboxyethyl)-AMP = fumarate + AMP [RHEA:16853]
  (2S)-2-[5-amino-1-(5-phospho-beta-D-ribosyl)imidazole-4-carboxamido]succinate = 5-amino-1-(5-phospho-beta-D-ribosyl)imidazole-4-carboxamide + fumarate [RHEA:23920]
